UMP biosynthesis via de novo pathway in Laticauda laticaudata

Class: Pyrimidine metabolism. Proteins placed by automatic annotation (unreviewed entries).

Sub-pathway: (S)-dihydroorotate from bicarbonate
Step 2 of 3: aspartate carbamoyltransferase (EC 2.1.3.2); carbamoyl-phosphate synthase (glutamine-hydrolyzing) (EC 6.3.5.5); carbamoyl-phosphate synthase (ammonia) (EC 6.3.4.16); glutaminase (EC 3.5.1.2). Genes: CAD (A0A8C5SN20)
  carbamoyl phosphate + L-aspartate = N-carbamoyl-L-aspartate + phosphate + H(+) [RHEA:20013]
  hydrogencarbonate + L-glutamine + 2 ATP + H2O = carbamoyl phosphate + L-glutamate + 2 ADP + phosphate + 2 H(+) [RHEA:18633]
  hydrogencarbonate + NH4(+) + 2 ATP = carbamoyl phosphate + 2 ADP + phosphate + 2 H(+) [RHEA:18029]
  L-glutamine + H2O = L-glutamate + NH4(+) [RHEA:15889]
Step 2 of 3: aspartate carbamoyltransferase (EC 2.1.3.2); carbamoyl-phosphate synthase (glutamine-hydrolyzing) (EC 6.3.5.5); dihydroorotase (EC 3.5.2.3); carbamoyl-phosphate synthase (ammonia) (EC 6.3.4.16); glutaminase (EC 3.5.1.2). Genes: CAD (A0A8C5STB1)
  carbamoyl phosphate + L-aspartate = N-carbamoyl-L-aspartate + phosphate + H(+) [RHEA:20013]
  hydrogencarbonate + L-glutamine + 2 ATP + H2O = carbamoyl phosphate + L-glutamate + 2 ADP + phosphate + 2 H(+) [RHEA:18633]
  (S)-dihydroorotate + H2O = N-carbamoyl-L-aspartate + H(+) [RHEA:24296]
  hydrogencarbonate + NH4(+) + 2 ATP = carbamoyl phosphate + 2 ADP + phosphate + 2 H(+) [RHEA:18029]
  L-glutamine + H2O = L-glutamate + NH4(+) [RHEA:15889]

Sub-pathway: orotate from (S)-dihydroorotate (quinone route)
Step 1 of 1: dihydroorotate dehydrogenase (quinone) (EC 1.3.5.2). Genes: ENSLLTG00000018045.1 (A0A8C5T095)
  (S)-dihydroorotate + a quinone = orotate + a quinol [RHEA:30187]

Sub-pathway: UMP from orotate
Step 2 of 2: orotidine-5'-phosphate decarboxylase (EC 4.1.1.23); orotate phosphoribosyltransferase (EC 2.4.2.10). Genes: UMPS (A0A8C5WPQ7)
  orotidine 5'-phosphate + H(+) = UMP + CO2 [RHEA:11596]
  orotidine 5'-phosphate + diphosphate = orotate + 5-phospho-alpha-D-ribose 1-diphosphate [RHEA:10380]
